Organism: Aphanomyces stellatus. Proteins placed by automatic annotation (unreviewed entries).

Member: enoyl-CoA hydratase (EC 4.2.1.17); long-chain-3-hydroxyacyl-CoA dehydrogenase (EC 1.1.1.211). Genes: Aste57867_21392 (ASTE57867_21392, A0A485LIT3)
  a (3S)-3-hydroxyacyl-CoA = a (2E)-enoyl-CoA + H2O [RHEA:16105]
  a 4-saturated-(3S)-3-hydroxyacyl-CoA = a (3E)-enoyl-CoA + H2O [RHEA:20724]
  (3S)-hydroxyoctanoyl-CoA + NAD(+) = 3-oxooctanoyl-CoA + NADH + H(+) [RHEA:31195]
  (3S)-3-hydroxydodecanoyl-CoA = (2E)-dodecenoyl-CoA + H2O [RHEA:31075]
  (3S)-hydroxyoctanoyl-CoA = (2E)-octenoyl-CoA + H2O [RHEA:31199]
  (3S)-hydroxytetradecanoyl-CoA + NAD(+) = 3-oxotetradecanoyl-CoA + NADH + H(+) [RHEA:31167]
  (3S)-3-hydroxydodecanoyl-CoA + NAD(+) = 3-oxododecanoyl-CoA + NADH + H(+) [RHEA:31179]
  1'-[1,2-di-(9Z,12Z-octadecadienoyl)-sn-glycero-3-phospho]-3'-[1-(9Z,12Z-octadecadienoyl)-sn-glycero-3-phospho]-glycerol + hexadecanoyl-CoA = 1'-[1,2-di-(9Z,12Z-octadecadienoyl)-sn-glycero-3-phospho]-3'-[1-(9Z,12Z-octadecadienoyl)-2-hexadecanoyl-sn-glycero-3-phospho]-glycerol + CoA [RHEA:43680]
  a long-chain (3S)-3-hydroxy fatty acyl-CoA + NAD(+) = a long-chain 3-oxo-fatty acyl-CoA + NADH + H(+) [RHEA:52656]
  1'-[1,2-di-(9Z,12Z-octadecadienoyl)-sn-glycero-3-phospho]-3'-[1-(9Z,12Z-octadecadienoyl)-sn-glycero-3-phospho]-glycerol + (9Z)-octadecenoyl-CoA = 1'-[1,2-di-(9Z,12Z-octadecadienoyl)-sn-glycero-3-phospho]-3'-[1-(9Z,12Z-octadecadienoyl)-2-(9Z-octadecenoyl)-sn-glycero-3-phospho]-glycerol + CoA [RHEA:43676]
  1'-[1,2-di-(9Z,12Z-octadecadienoyl)-sn-glycero-3-phospho]-3'-[1-(9Z,12Z-octadecadienoyl)-sn-glycero-3-phospho]-glycerol + (9Z,12Z)-octadecadienoyl-CoA = 1',3'-bis-[1,2-di-(9Z,12Z-octadecadienoyl)-sn-glycero-3-phospho]-glycerol + CoA [RHEA:43672]
Member: long-chain-acyl-CoA dehydrogenase (EC 1.3.8.8); medium-chain acyl-CoA dehydrogenase (EC 1.3.8.7). Genes: Aste57867_15072 (ASTE57867_15072, A0A485L3J6)
  a long-chain 2,3-saturated fatty acyl-CoA + oxidized [electron-transfer flavoprotein] + H(+) = a long-chain (2E)-enoyl-CoA + reduced [electron-transfer flavoprotein] [RHEA:17721]
  a medium-chain 2,3-saturated fatty acyl-CoA + oxidized [electron-transfer flavoprotein] + H(+) = a medium-chain (2E)-enoyl-CoA + reduced [electron-transfer flavoprotein] [RHEA:14477]
Other members. Genes: Aste57867_23670 (ASTE57867_23670, A0A485LPD8)

Pathway: fatty acid beta-oxidation (lipid metabolism) in Aphanomyces stellatus.
